A KEGG organism pathway
Organism: Leucobacter aridicollis (Prokaryotes > Bacteria > Actinomycetota > Leucobacter)
Derived from the reference map by orthology, which does not show that the pathway is active here.

Reaction sequence 1
1) L-Aspartate => 4-Phospho-L-aspartate. ATP + L-Aspartate <=> ADP + 4-Phospho-L-aspartate (R00480, EC 2.7.2.4). Catalysed by aspartate kinase: KI794_02145.
2) 4-Phospho-L-aspartate => L-Aspartate 4-semialdehyde. L-Aspartate 4-semialdehyde + Orthophosphate + NADP+ <=> 4-Phospho-L-aspartate + NADPH + H+ (R02291, EC 1.2.1.11). Catalysed by aspartate-semialdehyde dehydrogenase: KI794_02150.
3) L-Aspartate 4-semialdehyde => (2S,4S)-4-Hydroxy-2,3,4,5-tetrahydrodipicolinate. L-Aspartate 4-semialdehyde + Pyruvate <=> (2S,4S)-4-Hydroxy-2,3,4,5-tetrahydrodipicolinate + H2O (R10147, EC 4.3.3.7). Catalysed by 4-hydroxy-tetrahydrodipicolinate synthase: KI794_04180, dapA (KI794_11000).
4) (2S,4S)-4-Hydroxy-2,3,4,5-tetrahydrodipicolinate => 2,3,4,5-Tetrahydrodipicolinate. 2,3,4,5-Tetrahydrodipicolinate + NAD+ + H2O <=> (2S,4S)-4-Hydroxy-2,3,4,5-tetrahydrodipicolinate + NADH + H+ (R04198, EC 1.17.1.8). Catalysed by 4-hydroxy-tetrahydrodipicolinate reductase: dapB (KI794_11025). Alternatively: 2,3,4,5-Tetrahydrodipicolinate + NADP+ + H2O <=> (2S,4S)-4-Hydroxy-2,3,4,5-tetrahydrodipicolinate + NADPH + H+ (R04199, EC 1.17.1.8). Catalysed by 4-hydroxy-tetrahydrodipicolinate reductase: dapB.
5) 2,3,4,5-Tetrahydrodipicolinate <=> LL-2,6-Diaminoheptanedioate. LL-2,6-Diaminoheptanedioate + 2-Oxoglutarate <=> 2,3,4,5-Tetrahydrodipicolinate + L-Glutamate + H2O (R07613, EC 2.6.1.83). Catalysed by LL-diaminopimelate aminotransferase: KI794_02155.
6) LL-2,6-Diaminoheptanedioate <=> meso-2,6-Diaminoheptanedioate (R02735, EC 5.1.1.7). Catalysed by diaminopimelate epimerase: KI794_10920.
7) meso-2,6-Diaminoheptanedioate => L-Lysine. meso-2,6-Diaminoheptanedioate <=> L-Lysine + CO2 (R00451, EC 4.1.1.20). Catalysed by diaminopimelate decarboxylase: KI794_00245, lysA (KI794_11830), lysA (KI794_12100).

Further reactions
N-Succinyl-2-L-amino-6-oxoheptanedioate <=> N-Succinyl-LL-2,6-diaminoheptanedioate. N-Succinyl-LL-2,6-diaminoheptanedioate + 2-Oxoglutarate <=> N-Succinyl-2-L-amino-6-oxoheptanedioate + L-Glutamate (R04475, EC 2.6.1.17). Catalysed by N-succinyldiaminopimelate aminotransferase: KI794_07295.
L-2-Amino-6-oxoheptanedioate <=> meso-2,6-Diaminoheptanedioate. meso-2,6-Diaminoheptanedioate + NADP+ + H2O <=> L-2-Amino-6-oxoheptanedioate + Ammonia + NADPH + H+ (R02755, EC 1.4.1.16). Catalysed by diaminopimelate dehydrogenase: KI794_07855.
meso-2,6-Diaminoheptanedioate => UDP-N-acetylmuramoyl-L-alanyl-gamma-D-glutamyl-meso-2,6-diaminopimelate. ATP + UDP-N-acetylmuramoyl-L-alanyl-D-glutamate + meso-2,6-Diaminoheptanedioate <=> ADP + Orthophosphate + UDP-N-acetylmuramoyl-L-alanyl-gamma-D-glutamyl-meso-2,6-diaminopimelate (R02788, EC 6.3.2.13). Catalysed by UDP-N-acetylmuramoyl-L-alanyl-D-glutamate--2,6-diaminopimelate ligase: KI794_06810.
UDP-N-acetylmuramoyl-L-alanyl-gamma-D-glutamyl-meso-2,6-diaminopimelate => UDP-N-acetylmuramoyl-L-alanyl-D-glutamyl-6-carboxy-L-lysyl-D-alanyl-D-alanine. ATP + UDP-N-acetylmuramoyl-L-alanyl-gamma-D-glutamyl-meso-2,6-diaminopimelate + D-Alanyl-D-alanine <=> ADP + Orthophosphate + UDP-N-acetylmuramoyl-L-alanyl-D-glutamyl-6-carboxy-L-lysyl-D-alanyl-D-alanine (R04617, EC 6.3.2.10). Catalysed by UDP-N-acetylmuramoyl-tripeptide--D-alanyl-D-alanine ligase: KI794_06815.
L-Homoserine <=> L-Aspartate 4-semialdehyde. L-Homoserine + NAD+ <=> L-Aspartate 4-semialdehyde + NADH + H+ (R01773, EC 1.1.1.3). Catalysed by homoserine dehydrogenase: KI794_12095.
L-Homoserine <=> L-Aspartate 4-semialdehyde. L-Homoserine + NADP+ <=> L-Aspartate 4-semialdehyde + NADPH + H+ (R01775, EC 1.1.1.3). Catalysed by homoserine dehydrogenase: KI794_12095.

The pathway described above: Lysine biosynthesis - Leucobacter aridicollis
KEGG pathway lari00300
Class: Metabolism > Amino acid metabolism

Modules complete in this genome
Lysine biosynthesis, DAP dehydrogenase pathway, aspartate => lysine (M00526)
Lysine biosynthesis, DAP aminotransferase pathway, aspartate => lysine (M00527)
